S-adenosyl-L-methionine biosynthesis in Dinghuibacter silviterrae

Class: Amino-acid biosynthesis. Proteins placed by automatic annotation (unreviewed entries).

Sub-pathway: S-adenosyl-L-methionine from L-methionine
Step 1 of 1: methionine adenosyltransferase (EC 2.5.1.6). Genes: metK (EDB95_3261, A0A4R8DW89)
  L-methionine + ATP + H2O = S-adenosyl-L-methionine + phosphate + diphosphate [RHEA:21080]
